Organism: Mus musculus (translated from human by orthology)

Regulation collected from pathway and interaction resources:
1. Wnt5a (Protein Wnt-5a) activates (majority of sources) or inhibits [this gene product] [CellCall, CellChatDB, CellPhoneDB, CellTalkDB, EMBRACE, Fantom5, HPMR, NetPath, Ramilowski2015, SIGNOR, SPIKE, STRING, Wang, connectomeDB2020, iTALK; PMID 9389482, 24032637, 19910923, 19008118, 2808370]
2. Wnt3a (Protein Wnt-3a) activates [this gene product] [CellCall, CellTalkDB, EMBRACE, Fantom5, NetPath, Ramilowski2015, SIGNOR, STRING, Wang, connectomeDB2020, iTALK; PMID 18215320, 19910923]
3. Znrf3 (E3 ubiquitin-protein ligase ZNRF3) inhibits [this gene product] [KEGG-MEDICUS, SIGNOR; PMID 22575959, 23151663]
4. Ror2 (Tyrosine-protein kinase transmembrane receptor ROR2) activates [this gene product] [CellChatDB-cofactors, Cui2007, HPRD, NetPath, PhosphoPoint, SPIKE, Wang; PMID 12839624]
5. Sfrp1 (Secreted frizzled-related protein 1) inhibits [this gene product] [CellCall, CellTalkDB, EMBRACE, Fantom5, Ramilowski2015, STRING, Wang, connectomeDB2020, iTALK; PMID 6172602]
6. Wnt1 (Proto-oncogene Wnt-1) activates [this gene product] [CellCall, Cui2007, Wang, connectomeDB2020; PMID 28733458]
7. Wnt10b (Protein Wnt-10b) activates [this gene product] [SIGNOR, Wang; PMID 12055200]
8. Wnt16 (Protein Wnt-16) activates [this gene product] [CellCall, Wang, connectomeDB2020; PMID 26861315]
9. Wnt2 (Protein Wnt-2) activates [this gene product] [CellCall, CellTalkDB, Wang, connectomeDB2020; PMID 24032637]
10. Wnt4 (Protein Wnt-4) activates [this gene product] [CellCall, CellTalkDB, EMBRACE, Fantom5, HPMR, Ramilowski2015, Wang, connectomeDB2020, iTALK; PMID 12325120]
11. Wnt5b (Protein Wnt-5b) activates [this gene product] [CellCall, CellChatDB, Wang, connectomeDB2020; PMID 27036869]
12. Signalling regulators without a cited paper, each activates [this gene product]: Ror1, Ryk [CellChatDB-cofactors]; Wnt10a, Wnt2b, Wnt3, Wnt6, Wnt7a, Wnt7b, Wnt8a, Wnt8b, Wnt9a, Wnt9b [Wang]; Wnt11 [CellCall, CellChatDB, Wang]
13. Signalling regulators without a cited paper, each inhibits [this gene product]: Sfrp2, Sfrp4, Sfrp5 [Wang]
14. Ar (Androgen receptor) regulates transcription of [this gene product] [HTRIdb; PMID 20610535]
15. Ctnnb1 (Catenin beta-1) represses transcription of [this gene product] [TFactS; PMID 15473860]
16. Gata6 (Transcription factor GATA-6) induces transcription of [this gene product] [ExTRI, NTNU.Curated; PMID 24661562]
17. Binding partners, no direction known: Ar [Cui2007, Wang]; Cited1 [Cui2007, Wang]; Dlg4 [Cui2007, HPRD, SPIKE, Wang; PMID 12067714]; Inppl1 [Cui2007, Wang]; Jag1 [Cui2007, Wang]; Ptpn11 [Cui2007, Wang]; Smad3 [Cui2007, Wang]; Snip1 [Cui2007, Wang]; Stambpl1 [Cui2007, Wang]; Tfdp2 [Cui2007, Wang]; Ube3a [Cui2007, Wang]

Target: Fzd2
Identifier: Q9JIP6
Protein name: Frizzled-2